Organism: Cohnella terricola. Proteins placed by automatic annotation (unreviewed entries).

Sub-pathway: UDP from UMP (UMPK route)
Step 1 of 1: UMP kinase (EC 2.7.4.22). Genes: pyrH (FPZ45_17830, A0A559JCQ3)
  UMP + ATP = UDP + ADP [RHEA:24400]

Sub-pathway: CTP from UDP
Step 2 of 2: CTP synthase (glutamine hydrolyzing) (EC 6.3.4.2). Genes: pyrG (FPZ45_19720, A0A559JAE9)
  UTP + L-glutamine + ATP + H2O = CTP + L-glutamate + ADP + phosphate + 2 H(+) [RHEA:26426]
  L-glutamine + H2O = L-glutamate + NH4(+) [RHEA:15889]
  UTP + NH4(+) + ATP = CTP + ADP + phosphate + 2 H(+) [RHEA:16597]

Pathway: CTP biosynthesis via de novo pathway (pyrimidine metabolism) in Cohnella terricola.
